One subsystem of Path2Models BMID000000140701, a genome-scale metabolic model of Drosophila yakuba: 4 reactions and 5 genes.
The model assigns no subsystems; reactions are grouped by the KEGG pathway of their KEGG reaction, so a group may be only a fragment of its pathway. Arrows are two-way because the pipeline did not curate directions.

- acetoacetate + succinyl-CoA(5-) <-> acetoacetyl-CoA(4-) + succinate(2-) in the intracellular. succinyl-CoA:acetoacetate CoA-transferase (EC 2.8.3.5), encoded by SCOT [Dyak_GE21204].
- CoA + acetoacetyl-CoA(4-) <-> 2 acetyl-CoA(4-) in the intracellular. Acetyl-CoA:acetyl-CoA C-acetyltransferase (EC 2.3.1.16, 2.3.1.9), encoded by Acat1 [Dyak_GE17503] or Acat2 [Dyak_GE21141].
- H(+) + CoA + (3S)-3-hydroxy-3-methylglutaryl-CoA(5-) <-> acetoacetyl-CoA(4-) + H2O + acetyl-CoA(4-) in the intracellular. acetyl-CoA:acetoacetyl-CoA C-acetyltransferase (thioester-hydrolysing, carboxymethyl-forming) (EC 2.3.3.10, 4.1.3.5), encoded by LOC6531418 [Dyak_GE11785].
- acetoacetate + acetyl-CoA(4-) <-> (3S)-3-hydroxy-3-methylglutaryl-CoA(5-) in the intracellular. (S)-3-hydroxy-3-methylglutaryl-CoA acetoacetate-lyase (acetyl-CoA-forming) (EC 4.1.3.4), encoded by LOC6527001 [Dyak_GE14242].

Genes: Acat1, Acat2, LOC6531418, LOC6527001, SCOT

Subsystem: Synthesis and degradation of ketone bodies